Heme O biosynthesis in Chitinophaga agri

Class: Porphyrin-containing compound metabolism. Proteins placed by automatic annotation (unreviewed entries).

Sub-pathway: heme O from protoheme
Step 1 of 1: heme o synthase (EC 2.5.1.141). Genes: cyoE (GWR21_18235, A0A6B9ZQA9)
  heme b + (2E,6E)-farnesyl diphosphate + H2O = Fe(II)-heme o + diphosphate [RHEA:28070]
